# RNA processing > RNA surveillance > mRNA deadenylation-dependent decay > mRNA deadenylation > CCR4-NOT complex > deadenylase component CCR4

Organism: Vaccinium macrocarpon
Source: MapMan bin assignment (PLAZA 5.0)

Genes assigned to this bin (1):
- vmacro07887

Identifier: 16.4.2.1.2.1
Parent bin: RNA processing > RNA surveillance > mRNA deadenylation-dependent decay > mRNA deadenylation > CCR4-NOT complex
